Fatty acid biosynthesis in [Emmonsia] crescens

Class: Lipid metabolism. Proteins placed by automatic annotation (unreviewed entries).

Member: very-long-chain (3R)-3-hydroxyacyl-CoA dehydratase (EC 4.2.1.134). Genes: GX50_05378 (A0A2B7ZCY0)
  a very-long-chain (3R)-3-hydroxyacyl-CoA = a very-long-chain (2E)-enoyl-CoA + H2O [RHEA:45812]
Member: very-long-chain 3-oxoacyl-CoA reductase (EC 1.1.1.330). Genes: GX50_01244 (A0A2B7ZRV9)
  a very-long-chain (3R)-3-hydroxyacyl-CoA + NADP(+) = a very-long-chain 3-oxoacyl-CoA + NADPH + H(+) [RHEA:48680]
